5-phospho-alpha-D-ribose 1-diphosphate biosynthesis in Burkholderia vietnamiensis G4

Class: Metabolic intermediate biosynthesis. Proteins placed by automatic annotation (unreviewed entries).

Sub-pathway: 5-phospho-alpha-D-ribose 1-diphosphate from D-ribose 5-phosphate (route I)
Step 1 of 1: ribose-phosphate diphosphokinase (EC 2.7.6.1). Genes: prs (Bcep1808_2907, A4JHZ5)
  D-ribose 5-phosphate + ATP = 5-phospho-alpha-D-ribose 1-diphosphate + AMP + H(+) [RHEA:15609]
